# Vesicle trafficking > exocytic trafficking > exocytosis regulation

Organism: Musa acuminata
Source: MapMan bin assignment (PLAZA 5.0)

Vesicle trafficking > exocytic trafficking > exocytosis regulation > Exocyst-associated SCD complex (4):
Ma04_g24970, Ma04_g00060, Ma02_g03510, Ma09_g01020

Vesicle trafficking > exocytic trafficking > exocytosis regulation > regulatory protein (SCAMP) (8):
Ma02_g04770, Ma04_g16810, Ma04_g34210, Ma05_g00780, Ma07_g04830, Ma07_g17740, Ma09_g02860, Ma09_g21590

Vesicle trafficking > exocytic trafficking > exocytosis regulation > regulatory protein (NERD1) (1):
Ma02_g14110

Identifier: 22.5.2
Parent bin: Vesicle trafficking > exocytic trafficking
Child terms with annotated genes: Vesicle trafficking > exocytic trafficking > exocytosis regulation > Exocyst-associated SCD complex (4); Vesicle trafficking > exocytic trafficking > exocytosis regulation > regulatory protein (SCAMP) (8); Vesicle trafficking > exocytic trafficking > exocytosis regulation > regulatory protein (NERD1) (1)
